Organism: Sinomicrobium oceani. Proteins placed by automatic annotation (unreviewed entries).

Sub-pathway: thiamine phosphate from 4-amino-2-methyl-5-diphosphomethylpyrimidine and 4-methyl-5-(2-phosphoethyl)-thiazole
Step 1 of 1: thiamine phosphate synthase (EC 2.5.1.3). Genes: thiE (SAMN02927921_04033, A0A1K1RVD0)
  4-methyl-5-(2-phosphooxyethyl)-thiazole + 4-amino-2-methyl-5-(diphosphooxymethyl)pyrimidine + H(+) = thiamine phosphate + diphosphate [RHEA:22328]
  2-(2-carboxy-4-methylthiazol-5-yl)ethyl phosphate + 4-amino-2-methyl-5-(diphosphooxymethyl)pyrimidine + 2 H(+) = thiamine phosphate + CO2 + diphosphate [RHEA:47848]
  2-[(2R,5Z)-2-carboxy-4-methylthiazol-5(2H)-ylidene]ethyl phosphate + 4-amino-2-methyl-5-(diphosphooxymethyl)pyrimidine + 2 H(+) = thiamine phosphate + CO2 + diphosphate [RHEA:47844]

Sub-pathway: thiamine diphosphate from thiamine phosphate
Step 1 of 1: thiamine-phosphate kinase (EC 2.7.4.16). Genes: thiL (SAMN02927921_00988, A0A1K1N6I7)
  thiamine phosphate + ATP = thiamine diphosphate + ADP [RHEA:15913]

Not placed at a step:
Member: phosphomethylpyrimidine synthase (EC 4.1.99.17). Genes: thiC (SAMN02927921_04031, A0A1K1RVS8)
  5-amino-1-(5-phospho-beta-D-ribosyl)imidazole + S-adenosyl-L-methionine = 4-amino-2-methyl-5-(phosphooxymethyl)pyrimidine + CO + 5'-deoxyadenosine + formate + L-methionine + 3 H(+) [RHEA:24840]
Member: thiazole synthase (EC 2.8.1.10). Genes: thiG (SAMN02927921_04034, A0A1K1RVD8)
  [ThiS sulfur-carrier protein]-C-terminal-Gly-aminoethanethioate + 2-iminoacetate + 1-deoxy-D-xylulose 5-phosphate = [ThiS sulfur-carrier protein]-C-terminal Gly-Gly + 2-[(2R,5Z)-2-carboxy-4-methylthiazol-5(2H)-ylidene]ethyl phosphate + 2 H2O + H(+) [RHEA:26297]

Pathway: thiamine diphosphate biosynthesis (cofactor biosynthesis) in Sinomicrobium oceani.
